Pathway: Bacterial secretion system - Marilutibacter alkalisoli
KEGG pathway lyj03070
Organism: Marilutibacter alkalisoli (Prokaryotes > Bacteria > other Gammaproteobacteria > Marilutibacter)
The steps and any description are KEGG's general ones. This genome's genes are matched to them by orthology.
Class: Environmental Information Processing > Membrane transport

Gram-negative bacteria secrete a wide range of proteins whose functions include biogenesis of organelles, such as pilli and flagella, nutrient acquisition, virulence, and efflux of drugs and other toxins. Six distinct secretion systems have been shown to mediate protein export through the inner and outer membranes of Gram-negative bacteria. These pathways are highly conserved throughout the Gram-negative bacterial species. In Gram-positive bacteria, secreted proteins are commonly translocated across the single membrane by the Sec pathway or the two-arginine (Tat) pathway.

Genes
- FKV23_02480: TolC family outer membrane protein [K12340]
- FKV23_03450: TolC family protein [K12340]
- FKV23_08015: HlyD family type I secretion periplasmic adaptor subunit [K11003]
- FKV23_08010: type I secretion system permease/ATPase [K11004]
- gspD (FKV23_13485): type II secretion system protein GspD [K02453]
- FKV23_13530: type II secretion system F family protein [K02455]
- gspG (FKV23_13525): type II secretion system protein GspG [K02456]
- gspH (FKV23_13520): type II secretion system protein GspH [K02457]
- FKV23_13515: prepilin-type N-terminal cleavage/methylation domain-containing protein [K02458]
- FKV23_13510: prepilin-type N-terminal cleavage/methylation domain-containing protein [K02459]
- FKV23_13505: general secretion pathway protein GspK [K02460]
- FKV23_13500: general secretion pathway protein GspL [K02461]
- FKV23_13495: general secretion pathway protein GspM [K02462]
- gspE (FKV23_13540): type II secretion system protein GspE [K02454; EC 7.4.2.8]
- secD (FKV23_04765): protein translocase subunit SecD [K03072]
- secF (FKV23_04770): protein translocase subunit SecF [K03074]
- secE (FKV23_11885): preprotein translocase subunit SecE [K03073]
- secG (FKV23_06695): preprotein translocase subunit SecG [K03075]
- secY (FKV23_11720): preprotein translocase subunit SecY [K03076]
- yajC (FKV23_04760): preprotein translocase subunit YajC [K03210]
- yidC (FKV23_17055): membrane protein insertase YidC [K03217]
- secA (FKV23_13270): preprotein translocase subunit SecA [K03070; EC 7.4.2.8]
- ftsY (FKV23_04655): signal recognition particle-docking protein FtsY [K03110]
- secB (FKV23_15855): protein-export chaperone SecB [K03071]
- FKV23_11175: signal recognition particle protein [K03106; EC 3.6.5.4]
- tatA (FKV23_16525): Sec-independent protein translocase subunit TatA [K03116]
- tatB (FKV23_16520): twin-arginine translocase subunit TatB [K03117]
- tatC (FKV23_16515): twin-arginine translocase subunit TatC [K03118]
- FKV23_15610: lytic transglycosylase domain-containing protein [K03194]
- FKV23_15605: TrbC/VirB2 family protein [K03197]
- FKV23_15600: hypothetical protein [K03198]
- FKV23_15625: type IV secretion system protein VirB9 [K03204]
- FKV23_15585: type IV secretion system protein [K03201]
- FKV23_15630: type IV secretion system protein [K03203]
- FKV23_15620: TrbI/VirB10 family protein [K03195]
- FKV23_15595: VirB4 family type IV secretion/conjugal transfer ATPase [K03199; EC 7.4.2.8]
- virB11 (FKV23_15615): P-type DNA transfer ATPase VirB11 [K03196; EC 7.4.2.8]
- FKV23_15650: hypothetical protein [K03205; EC 7.4.2.8]
